Pathway: Two-component system - Kitasatospora albolonga
KEGG pathway kab02020
Organism: Kitasatospora albolonga (Prokaryotes > Bacteria > Actinomycetota > Kitasatospora)
Derived from the reference map by orthology, which does not show that the pathway is active here.
Class: Environmental Information Processing > Signal transduction

## Interactions and regulation (reference wiring, genes placed by orthology)
  Orthophosphate is linked to B7C62_19365 [senX3] (relation type not given).
  B7C62_19365 [senX3] activates B7C62_19370 [regX3] by phosphorylation.
  B7C62_19370 [regX3] induces expression of B7C62_18770 [pstS] and B7C62_19365 [senX3].
  Potassium cation activates B7C62_28750 [kdpD].
  B7C62_28750 [kdpD] activates B7C62_28755 [kdpE] by phosphorylation.
  B7C62_18365 [desK]/B7C62_20530 [desK]/B7C62_31240 [desK] activates B7C62_18360 [desR] group (B7C62_18360 [desR], B7C62_20535 [desR], B7C62_22020 [desR], B7C62_31235 [desR]) by phosphorylation.
  B7C62_19040 [mprB] activates B7C62_19045 [mprA] by phosphorylation.
  B7C62_19045 [mprA] induces expression of B7C62_19050 [pepD]/B7C62_24550 [pepD].
  CO is linked to B7C62_01035 [devS]/B7C62_02365 [devS]/B7C62_17555 [devS] (relation type not given).
  B7C62_01035 [devS]/B7C62_02365 [devS]/B7C62_17555 [devS] activates B7C62_01030 [devR]/B7C62_02360 [devR]/B7C62_16585 [devR] by phosphorylation.
  Nitric oxide is linked to B7C62_01035 [devS]/B7C62_02365 [devS]/B7C62_17555 [devS] (relation type not given).
  B7C62_11870 [mtrB]/B7C62_23125 [mtrB] activates B7C62_11875 [mtrA] by phosphorylation.
  B7C62_11875 [mtrA] induces expression of dnaA.
  B7C62_27340 [glnD] activates B7C62_27335 [glnB].

## Genes
  B7C62_02995: alkaline phosphatase [K01113; EC 3.1.3.1]
  [EC:3.1.3.1]
  B7C62_07115: alkaline phosphatase [K01113; EC 3.1.3.1]
  B7C62_08190: alkaline phosphatase [K01113; EC 3.1.3.1]
  B7C62_19365: two-component sensor histidine kinase [K07768; EC 2.7.13.3]
  B7C62_19370: DNA-binding response regulator [K07776]
  B7C62_18770: phosphate ABC transporter substrate-binding protein PstS [K02040]
  B7C62_30585: hydroxyisourate hydrolase [K07127; EC 3.5.2.17]
  B7C62_27430: RNA polymerase sigma factor WhiG [K02405]
  B7C62_28750: histidine kinase [K07646; EC 2.7.13.3]
  B7C62_28755: DNA-binding response regulator [K07667]
  B7C62_06365: cytochrome
  B7C62_19040: two-component sensor histidine kinase [K07653; EC 2.7.13.3]
  B7C62_19045: DNA-binding response regulator [K07669]
  B7C62_19050: serine protease [K08372; EC 3.4.21.-]
  B7C62_24550: protease [K08372; EC 3.4.21.-]
  B7C62_11870: two-component sensor histidine kinase [K07654; EC 2.7.13.3]
  B7C62_23125: two-component sensor histidine kinase [K07654; EC 2.7.13.3]
  B7C62_11875: DNA-binding response regulator [K07670]
  dnaA (B7C62_17265): chromosomal replication initiation protein DnaA [K02313]
  B7C62_03420: D-alanyl-D-alanine dipeptidase [K08641; EC 3.4.13.22]
  B7C62_08035: hypothetical protein [K18353]
  B7C62_11085: endonuclease [K18353]
  B7C62_15980: endonuclease/exonuclease/phosphatase [K18353]
  B7C62_17030: lantibiotic dehydratase [K20483; EC 3.13.2.4]
  B7C62_17035: lanthionine synthetase [K20484; EC 3.13.2.4]
  B7C62_30665: ABC transporter substrate-binding protein [K09813]
  B7C62_30670: ABC transporter ATP-binding protein [K09814; EC 7.6.2.-]
  B7C62_06940: CoA ester lyase [K01644; EC 4.1.3.34]
  B7C62_13330: aldolase [K01644; EC 4.1.3.34]
  B7C62_13390: CoA ester lyase [K01644; EC 4.1.3.34]
  B7C62_31660: CoA ester lyase [K01644; EC 4.1.3.34]
  B7C62_11525: NAD-dependent malic enzyme [K00027; EC 1.1.1.38]
  B7C62_25375: NAD-dependent malic enzyme [K00027; EC 1.1.1.38]
  B7C62_33015: sensor histidine kinase [K07675; EC 2.7.13.3]
  B7C62_18365: sensor histidine kinase [K07778; EC 2.7.13.3]
  B7C62_20530: hypothetical protein [K07778; EC 2.7.13.3]
  B7C62_31240: histidine kinase [K07778; EC 2.7.13.3]
  B7C62_18360: DNA-binding response regulator [K07693]
  B7C62_20535: DNA-binding response regulator [K07693]
  B7C62_22020: DNA-binding response regulator [K07693]
  B7C62_31235: DNA-binding response regulator [K07693]
  B7C62_01035: histidine kinase [K07682; EC 2.7.13.3]
  B7C62_02365: histidine kinase [K07682; EC 2.7.13.3]
  B7C62_17555: histidine kinase [K07682; EC 2.7.13.3]
  B7C62_01030: DNA-binding response regulator [K07695]
  B7C62_02360: DNA-binding response regulator [K07695]
  B7C62_16585: DNA-binding response regulator [K07695]
  B7C62_23770: hypothetical protein [K02651]
  B7C62_23725: Flp pilus assembly protein CpaB [K02279]
  B7C62_23730: septum formation initiator [K02282]
  B7C62_14960: pilus assembly protein CpaF [K02283; EC 7.4.2.8]
  B7C62_23745: secretion protein [K02283; EC 7.4.2.8]
  B7C62_14955: type II secretion protein F [K12510]
  B7C62_23750: hypothetical protein [K12510]
  B7C62_14950: type II secretion protein F [K12511]
  B7C62_23755: hypothetical protein [K12511]
  B7C62_27340: [protein-PII] uridylyltransferase [K00990; EC 2.7.7.59]
  B7C62_27335: transcriptional regulator [K04751]
  B7C62_02065: glutamine synthetase [K01915; EC 6.3.1.2]
  B7C62_07740: type I glutamate--ammonia ligase [K01915; EC 6.3.1.2]
  B7C62_07800: glutamine synthetase [K01915; EC 6.3.1.2]
  B7C62_08005: type I glutamate--ammonia ligase [K01915; EC 6.3.1.2]
  B7C62_00520: acetyl-CoA acetyltransferase [K00626; EC 2.3.1.9]
  B7C62_12280: acetyl-CoA acetyltransferase [K00626; EC 2.3.1.9]
  B7C62_25915: acetyl-CoA acetyltransferase [K00626; EC 2.3.1.9]
  B7C62_30245: acetyl-CoA acetyltransferase [K00626; EC 2.3.1.9]
  B7C62_32540: acetyl-CoA acetyltransferase [K00626; EC 2.3.1.9]
  B7C62_26095: C4-dicarboxylate transporter DctA [K11103]
  B7C62_34415: hydrogenase expression protein HypE [K06282; EC 1.12.99.6]
  B7C62_34420: hydrogenase [K06281; EC 1.12.99.6]
  B7C62_19835: histidine kinase [K11354; EC 2.7.13.3]
  B7C62_15030: Crp/Fnr family transcriptional regulator [K10914]
  B7C62_18215: transcriptional regulator [K10914]
  B7C62_18220: hypothetical protein [K10914]
  B7C62_23555: hypothetical protein [K10914]
  B7C62_00695: glutaminase [K01425; EC 3.5.1.2]
  B7C62_09205: glutaminase [K01425; EC 3.5.1.2]
  B7C62_17540: cytochrome ubiquinol oxidase subunit I [K00425; EC 7.1.1.7]
  B7C62_17545: cytochrome d ubiquinol oxidase subunit II [K00426; EC 7.1.1.7]
  B7C62_25755: protein-tyrosine-phosphatase [K25307; EC 3.1.3.48]
  B7C62_09630: UDP-N-acetylglucosamine 2-epimerase (non-hydrolyzing) [K01791; EC 5.1.3.14]
  B7C62_11075: UDP-N-acetylglucosamine 2-epimerase (non-hydrolyzing) [K01791; EC 5.1.3.14]
  B7C62_03800: endoglucanase [K01179; EC 3.2.1.4]
  B7C62_10940: endoglucanase [K01179; EC 3.2.1.4]
  B7C62_24230: endoglucanase [K01179; EC 3.2.1.4]
  B7C62_25985: endoglucanase [K01179; EC 3.2.1.4]
  B7C62_30465: cellulase [K01179; EC 3.2.1.4]
